One subsystem of EMBL GEMs Chitinophaga eiseniae DSM 22224, a genome-scale metabolic model of Chitinophaga eiseniae DSM 22224: 5 reactions and 5 genes.
The model file names no subsystems; reactions are grouped by the subsystem or pathway that their identifiers have in BiGG, VMH, KEGG or MetaCyc, so a group may be only a fragment of its pathway.

1. Arabinose reductase, EC 1.1.1.2, 1.1.1.21
   L-Arabinose + H+ + NADPH <-> NADP+ + L Arabinitol  (cytosol)
   Genes: WP_078670840.1

2. FORAMD, EC 3.5.1.49
   H2O + Formamide -> Formate + Ammonium  (cytosol)

3. Gluconokinase, EC 2.7.1.12
   ATP + D Gluconate -> 6-Phospho-D-gluconate + ADP + H+  (cytosol)
   Genes: WP_078669756.1

4. Alpha N arabinofuranosidase
   3 H2O + Alpha L Arabinan -> 3 L-Arabinose  (extracellular space)
   Genes: WP_078671621.1 or WP_078671634.1

5. Methyl cis aconitase
   2-Methylcitrate <-> Methylisocitrate  (cytosol)
   Genes: WP_078670396.1

Subsystem: Carbohydrates and related molecules